Gluconeogenesis in Blastococcus tunisiensis

Class: Carbohydrate biosynthesis. Proteins placed by automatic annotation (unreviewed entries).

Member: phosphoenolpyruvate carboxykinase (GTP) (EC 4.1.1.32). Genes: pckG (SAMN05216574_11036, A0A1I2GXK9)
  oxaloacetate + GTP = phosphoenolpyruvate + GDP + CO2 [RHEA:10388]
Member: fructose-bisphosphatase (EC 3.1.3.11). Genes: SAMN05216574_12350 (A0A1I2KV52)
  beta-D-fructose 1,6-bisphosphate + H2O = beta-D-fructose 6-phosphate + phosphate [RHEA:11064]
Member: pyruvate, water dikinase (EC 2.7.9.2). Genes: SAMN05216574_106219 (A0A1I2E3I1), SAMN05216574_13312 (A0A1I2MK30)
  pyruvate + ATP + H2O = phosphoenolpyruvate + AMP + phosphate + 2 H(+) [RHEA:11364]
Member: glucose-6-phosphate isomerase (EC 5.3.1.9). Genes: pgi (SAMN05216574_107209, A0A1I2EW29)
  alpha-D-glucose 6-phosphate = beta-D-fructose 6-phosphate [RHEA:11816]
Member: triose-phosphate isomerase (EC 5.3.1.1). Genes: tpiA (SAMN05216574_11314, A0A1I2IFY7)
  D-glyceraldehyde 3-phosphate = dihydroxyacetone phosphate [RHEA:18585]
